Cell cycle organisation > cytokinesis > phragmoplast microtubule organization
Spirodela polyrhiza, MapMan bin assignment (PLAZA 5.0)

Identifier: 13.4.3
Parent bin: Cell cycle organisation > cytokinesis
Child terms with annotated genes: Cell cycle organisation > cytokinesis > phragmoplast microtubule organization > microtubule plus-end-tracking protein (EB1) (3); Cell cycle organisation > cytokinesis > phragmoplast microtubule organization > Kinesin-12-regulating protein kinase (TIO) (1); Cell cycle organisation > cytokinesis > phragmoplast microtubule organization > protein kinase (RUK) (1); Cell cycle organisation > cytokinesis > phragmoplast microtubule organization > microtubule-based motor protein (Kinesin-10) (2); Cell cycle organisation > cytokinesis > phragmoplast microtubule organization > microtubule-associated protein (MAP65-3) (1); Cell cycle organisation > cytokinesis > phragmoplast microtubule organization > microtubule-associated protein (MAP65-2) (2); Cell cycle organisation > cytokinesis > phragmoplast microtubule organization > phragmoplast integrity regulator (Kinesin-12) (2)

Cell cycle organisation > cytokinesis > phragmoplast microtubule organization > microtubule plus-end-tracking protein (EB1) (3):
Spipo4G0022100, Spipo15G0001800, Spipo17G0040100

Cell cycle organisation > cytokinesis > phragmoplast microtubule organization > Kinesin-12-regulating protein kinase (TIO) (1):
Spipo23G0025900

Cell cycle organisation > cytokinesis > phragmoplast microtubule organization > protein kinase (RUK) (1):
- Spipo3G0042600

Cell cycle organisation > cytokinesis > phragmoplast microtubule organization > microtubule-based motor protein (Kinesin-10) (2):
- Spipo16G0050000
- Spipo17G0048500

Cell cycle organisation > cytokinesis > phragmoplast microtubule organization > microtubule-associated protein (MAP65-3) (1):
- Spipo1G0074100

Cell cycle organisation > cytokinesis > phragmoplast microtubule organization > microtubule-associated protein (MAP65-2) (2):
Spipo28G0002600, Spipo10G0027500

Cell cycle organisation > cytokinesis > phragmoplast microtubule organization > phragmoplast integrity regulator (Kinesin-12) (2):
- Spipo24G0021700
- Spipo9G0007100
